Organism: Lotus japonicus
Source: MapMan bin assignment (PLAZA 5.0)

Genes assigned to this bin (1):
- Lj5g0020317

MapMan bin: RNA biosynthesis > organelle machinery > RNA polymerase activities > plastid-encoded RNA polymerase (PEP) complex > regulatory co-factor components > component TAC5
Identifier: 15.6.1.2.3.1
Parent bin: RNA biosynthesis > organelle machinery > RNA polymerase activities > plastid-encoded RNA polymerase (PEP) complex > regulatory co-factor components
